Organism: Sphingobacterium nematocida. Proteins placed by automatic annotation (unreviewed entries).

Sub-pathway: glutaryl-CoA from L-lysine
Step 6 of 6: dihydrolipoyllysine-residue succinyltransferase (EC 2.3.1.61). Genes: SAMN05660841_01052 (A0A1T5C1P7)
  N(6)-[(R)-dihydrolipoyl]-L-lysyl-[protein] + succinyl-CoA = N(6)-[(R)-S(8)-succinyldihydrolipoyl]-L-lysyl-[protein] + CoA [RHEA:15213]

Pathway: L-lysine degradation via saccharopine pathway (amino-acid degradation) in Sphingobacterium nematocida.
